Gluconeogenesis in Natronobeatus ordinarius WLHSJ27

Genome GCF_024362485.1 (Euryarchaeota); 4 of 6 orthologous groups present.

- PpsA, Phosphoenolpyruvate synthase/pyruvate phosphate dikinase (COG0574; EC 2.7.9.1;EC 2.7.9.2): NMQ09_RS11960 (WP_255190810.1, 774 aa), NMQ09_RS12690 (WP_255190949.1, 756 aa), NMQ09_RS16660 (WP_255191713.1, 126 aa)
- PckA, Phosphoenolpyruvate carboxykinase, ATP-dependent (COG1866; EC 4.1.1.49): NMQ09_RS13905 (WP_255191181.1, 503 aa)
- Fbp, Fructose-1,6-bisphosphatase (COG0158; EC 3.1.3.11): NMQ09_RS12680 (WP_255190947.1, 283 aa)
- SuhB, Archaeal fructose-1,6-bisphosphatase (COG0483; EC 3.1.3.11): NMQ09_RS18930 (WP_255192129.1, 565 aa)
Not found in this genome: PckG (COG1274), FbpC (COG3855)
